Organism: Mimulus guttatus
Source: PlantRegMap
Method: promoter scan with the factor's binding motif, no further support

Genes with the motif in their promoter (994):
Migut.D00613, Migut.O00213, Migut.H01501, Migut.N02059, Migut.M00735, Migut.D02039, Migut.M02012, Migut.K01387, Migut.F01293, Migut.C00589, Migut.L00650, Migut.B01791, Migut.M01797, Migut.A00108, Migut.H02107, Migut.D00348, Migut.A01205, Migut.O00333, Migut.M01133, Migut.J01600, Migut.M00456, Migut.D00750, Migut.E00115, Migut.F02017, Migut.M00288,
Migut.N02407, Migut.L01074, Migut.F00521, Migut.J00182, Migut.J01266, Migut.B00019, Migut.L01101, Migut.F00702, Migut.J01077, Migut.G00044, Migut.M01888, Migut.N03218, Migut.N01154, Migut.H01980, Migut.D00401, Migut.N00045, Migut.B00779, Migut.A00767, Migut.K00920, Migut.F01760, Migut.E00410, Migut.G00481, Migut.N02919, Migut.I00796, Migut.K00590,
Migut.J01728, Migut.H00407, Migut.E00879, Migut.D02416, Migut.M01302, Migut.N00457, Migut.E00411, Migut.F01031, Migut.I00701, Migut.M01273, Migut.A01026, Migut.N03328, Migut.C00564, Migut.O00530, Migut.C00801, Migut.N00766, Migut.F01618, Migut.E00949, Migut.N00084, Migut.F00890, Migut.B01798, Migut.H01399, Migut.C01092, Migut.K00564, Migut.H02066,
Migut.H02316, Migut.H00345, Migut.C00649, Migut.H02483, Migut.L01232, Migut.G00174, Migut.J00883, Migut.M01702, Migut.M00724, Migut.F00087, Migut.A00263, Migut.D00688, Migut.J01727, Migut.A00714, Migut.D01592, Migut.A00287, Migut.A00261, Migut.E00109, Migut.D00666, Migut.E01113, Migut.I00708, Migut.K00502, Migut.D00944, Migut.F01762, Migut.H01358,
Migut.E00627, Migut.M00297, Migut.C01341, Migut.E00123, Migut.O00351, Migut.N01035, Migut.N02195, Migut.B00017, Migut.A00341, Migut.L00329, Migut.J00186, Migut.K01037, Migut.J00765, Migut.F00871, Migut.F01551, Migut.L00015, Migut.K00326, Migut.J00330, Migut.E00749, Migut.K00753, Migut.C00266, Migut.B00822, Migut.N00318, Migut.D02003, Migut.M00249,
Migut.D02366, Migut.B00226, Migut.G00968, Migut.M01524, Migut.K00100, Migut.C01001, Migut.D00816, Migut.M00864, Migut.O00745, Migut.F01039, Migut.H00333, Migut.H01853, Migut.N03034, Migut.E00911, Migut.E00326, Migut.A00199, Migut.N02137, Migut.A01194, Migut.J00885, Migut.L00010, Migut.M01152, Migut.H01775, Migut.G00728, Migut.D01701, Migut.H01950,
Migut.G00452, Migut.N03133, Migut.N02023, Migut.D00156, Migut.K01465, Migut.H00147, Migut.M00918, Migut.I00334, Migut.D00253, Migut.K01374, Migut.L00190, Migut.I00738, Migut.D00180, Migut.M00870, Migut.K01353, Migut.A01186, Migut.L02004, Migut.G01216, Migut.A01192, Migut.L01787, Migut.N02961, Migut.N00135, Migut.F01560, Migut.J00283, Migut.E01427,
Migut.O00146, Migut.E01516, Migut.L01767, Migut.M00187, Migut.G01081, Migut.J01730, Migut.D01538, Migut.H00726, Migut.H00962, Migut.A01027, Migut.B00911, Migut.D00905, Migut.M01375, Migut.N02403, Migut.N01452, Migut.K00293, Migut.H00810, Migut.K00902, Migut.N02755, Migut.H01382, Migut.N03007, Migut.J00197, Migut.G00155, Migut.O00600, Migut.N01086,
Migut.D02404, Migut.O00933, Migut.O00877, Migut.F01405, Migut.J00493, Migut.D00915, Migut.N03268, Migut.F00067, Migut.F01234, Migut.C01142, Migut.B01783, Migut.I00366, Migut.G00860, Migut.E00905, Migut.H01247, Migut.N03258, Migut.F02027, Migut.D01304, Migut.M00844, Migut.N02490, Migut.B00721, Migut.C01058, Migut.N01545, Migut.H02315, Migut.N02288,
Migut.C01121, Migut.I00793, Migut.D02237, Migut.G00885, Migut.I01092, Migut.B00539, Migut.K00922, Migut.J00050, Migut.D00517, Migut.N01186, Migut.N02260, Migut.M01097, Migut.C00267, Migut.C01206, Migut.L01065, Migut.B01913, Migut.H01927, Migut.L00838, Migut.D02073, Migut.A00029, Migut.H00213, Migut.I00113, Migut.L01559, Migut.N01997, Migut.N02443,
Migut.D02249, Migut.B01807, Migut.K01236, Migut.O00978, Migut.O00886, Migut.C00768, Migut.M01148, Migut.F01796, Migut.L01729, Migut.H01331, Migut.B00689, Migut.A00965, Migut.L01878, Migut.F01040, Migut.F00081, Migut.C00720, Migut.F01529, Migut.E00834, Migut.N01828, Migut.H01316, Migut.H00476, Migut.E01341, Migut.M01440, Migut.N00284, Migut.G00049,
Migut.F01897, Migut.J00364, Migut.J01403, Migut.C00187, Migut.F01873, Migut.M01993, Migut.D01479, Migut.L01163, Migut.N01719, Migut.J00975, Migut.L01849, Migut.B00683, Migut.F00596, Migut.I00805, Migut.O00163, Migut.N02202, Migut.D02014, Migut.F00776, Migut.J01624, Migut.C00210, Migut.D01889, Migut.M00327, Migut.F00566, Migut.M01389, Migut.M01791,
Migut.I00406, Migut.K00369, Migut.L01893, Migut.G00889, Migut.B01797, Migut.E01293, Migut.C00412, Migut.D00260, Migut.F01847, Migut.L00836, Migut.H02064, Migut.D00698, Migut.M00250, Migut.H00579, Migut.D00183, Migut.A01119, Migut.F00863, Migut.D02345, Migut.E01519, Migut.J01831, Migut.N02227, Migut.H00144, Migut.M00955, Migut.K00038, Migut.L00974,
Migut.K00192, Migut.A01234, Migut.H00563, Migut.N01030, Migut.G01180, Migut.F00737, Migut.G00154, Migut.F00502, Migut.N01350, Migut.E01251, Migut.B00860, Migut.B00190, Migut.F01094, Migut.D01645, Migut.N00634, Migut.M00459, Migut.F01397, Migut.D01648, Migut.B00081, Migut.A00931, Migut.K01104, Migut.B00229, Migut.F00334, Migut.B01698, Migut.N01450,
Migut.K00923, Migut.K00845, Migut.J00423, Migut.F00500, Migut.N02213, Migut.D00949, Migut.C00693, Migut.O00595, Migut.G00890, Migut.D02352, Migut.H01482, Migut.C01167, Migut.L00215, Migut.N00778, Migut.N02878, Migut.N01917, Migut.G00686, Migut.I00336, Migut.N01794, Migut.J00809, Migut.N01203, Migut.D02002, Migut.L01833, Migut.D00452, Migut.F01612,
Migut.A01079, Migut.H02397, Migut.H00106, Migut.H00838, Migut.M01580, Migut.E00821, Migut.C00402, Migut.N00555, Migut.L01589, Migut.C00403, Migut.I00665, Migut.F00340, Migut.B00707, Migut.L01740, Migut.L00647, Migut.N02089, Migut.D00252, Migut.D00608, Migut.B00720, Migut.E00675, Migut.E01093, Migut.C00701, Migut.D00244, Migut.B01484, Migut.N02257,
Migut.E01165, Migut.H00493, Migut.H00692, Migut.F00819, Migut.K01237, Migut.A00297, Migut.D00883, Migut.H00588, Migut.N02272, Migut.J00730, Migut.E00397, Migut.N01362, Migut.E01635, Migut.F01106, Migut.J00540, Migut.H00145, Migut.K01386, Migut.H02164, Migut.N01149, Migut.O00771, Migut.L01454, Migut.H01789, Migut.M00721, Migut.E00743, Migut.M00854,
Migut.F01555, Migut.H02173, Migut.K00906, Migut.B00746, Migut.G00810, Migut.L00529, Migut.B00348, Migut.M00273, Migut.H01405, Migut.J00892, Migut.N02776, Migut.E00032, Migut.N03132, Migut.H00120, Migut.K01247, Migut.L00676, Migut.B00605, Migut.N00438, Migut.M01703, Migut.E01385, Migut.J01830, Migut.F01687, Migut.M01306, Migut.F00501, Migut.J01074,
Migut.J00071, Migut.N02011, Migut.H00844, Migut.D02519, Migut.H01044, Migut.D00507, Migut.N02570, Migut.M01792, Migut.N00110, Migut.B00435, Migut.G01021, Migut.G00688, Migut.B01679, Migut.N00291, Migut.N01104, Migut.B00416, Migut.H00108, Migut.L01196, Migut.I00647, Migut.N00190, Migut.M01608, Migut.J01029, Migut.D01095, Migut.G01232, Migut.K00868,
Migut.E01338, Migut.J00989, Migut.C01118, Migut.K00037, Migut.N01441, Migut.N01447, Migut.K00491, Migut.L01892, Migut.N01067, Migut.F01100, Migut.F00084, Migut.J00414, Migut.J01840, Migut.M00674, Migut.M01906, Migut.K00522, Migut.F01158, Migut.H00216, Migut.I00841, Migut.N02400, Migut.D01144, Migut.L00313, Migut.K00138, Migut.E01254, Migut.K00771,
Migut.M00493, Migut.M01935, Migut.B01049, Migut.N00970, Migut.D02518, Migut.F00606, Migut.K00427, Migut.J00381, Migut.H00410, Migut.N00423, Migut.H01475, Migut.A00293, Migut.D02257, Migut.F00762, Migut.N03033, Migut.B00051, Migut.E00362, Migut.C00716, Migut.K00973, Migut.G01295, Migut.J01406, Migut.J01244, Migut.G00554, Migut.E01386, Migut.J00812,
Migut.I00376, Migut.D01289, Migut.O00868, Migut.A00645, Migut.D02303, Migut.H01453, Migut.J01297, Migut.D01153, Migut.C01342, Migut.J01365, Migut.F00169, Migut.J00685, Migut.N00239, Migut.D00856, Migut.N02777, Migut.H01265, Migut.N02638, Migut.B01760, Migut.D01082, Migut.I00003, Migut.D01550, Migut.L01320, Migut.B00785, Migut.N00641, Migut.J01073,
Migut.L00704, Migut.F01276, Migut.G00180, Migut.F01394, Migut.C00714, Migut.A00822, Migut.D02128, Migut.D02116, Migut.N00329, Migut.B00981, Migut.N01689, Migut.E00164, Migut.L00770, Migut.N01812, Migut.A00041, Migut.F01140, Migut.D02036, Migut.D01893, Migut.D02115, Migut.N00618, Migut.M00090, Migut.F00662, Migut.M00639, Migut.E00125, Migut.F01114,
Migut.N00095, Migut.I00836, Migut.K01449, Migut.D02081, Migut.B01111, Migut.B01708, Migut.B00575, Migut.C00265, Migut.M01988, Migut.D02023, Migut.E00080, Migut.G00566, Migut.N02267, Migut.K01491, Migut.M01065, Migut.L01800, Migut.D00219, Migut.B01268, Migut.M00634, Migut.E01789, Migut.K00605, Migut.K01510, Migut.H02212, Migut.O00839, Migut.D02182,
Migut.C01195, Migut.N03345, Migut.K01272, Migut.J00853, Migut.D02171, Migut.E00301, Migut.M01157, Migut.I00681, Migut.H00520, Migut.A00567, Migut.B01011, Migut.H00121, Migut.N01437, Migut.F00494, Migut.N00724, Migut.F00755, Migut.I01022, Migut.I00253, Migut.O00391, Migut.M01143, Migut.A00960, Migut.N02378, Migut.A00345, Migut.O00557, Migut.H01245,
Migut.D01846, Migut.G00073, Migut.E00261, Migut.J00620, Migut.K00226, Migut.B01695, Migut.B00636, Migut.H00587, Migut.A00389, Migut.L01313, Migut.A00420, Migut.M01176, Migut.B00730, Migut.A00589, Migut.B01793, Migut.H00632, Migut.N02760, Migut.A00096, Migut.J00101, Migut.L00501, Migut.A00107, Migut.D00874, Migut.H02311, Migut.N00126, Migut.N02542,
Migut.C01277, Migut.J00146, Migut.E01392, Migut.M00726, Migut.J00031, Migut.F01848, Migut.A00556, Migut.A00695, Migut.N02887, Migut.D02087, Migut.N01866, Migut.E00595, Migut.D02091, Migut.K00239, Migut.N02828, Migut.I00566, Migut.H00525, Migut.M01669, Migut.J00561, Migut.M01099, Migut.G00735, Migut.G00993, Migut.J01833, Migut.F00285, Migut.E00278,
Migut.D01041, Migut.M01693, Migut.B01404, Migut.I00425, Migut.B00641, Migut.H00311, Migut.E00260, Migut.K00606, Migut.G00217, Migut.F01037, Migut.G00478, Migut.K00176, Migut.A01164, Migut.J00268, Migut.M01694, Migut.H02234, Migut.M00746, Migut.L01162, Migut.H00939, Migut.N01211, Migut.H00157, Migut.G00719, Migut.N02739, Migut.A00757, Migut.B01778,
Migut.I00532, Migut.D00890, Migut.K01398, Migut.A00818, Migut.O00787, Migut.L01883, Migut.M00816, Migut.M01308, Migut.D00263, Migut.O00721, Migut.N01464, Migut.I00640, Migut.A00643, Migut.B01876, Migut.J00094, Migut.N01183, Migut.E00308, Migut.N00066, Migut.J00928, Migut.N01133, Migut.E01096, Migut.D01878, Migut.E00317, Migut.B00028, Migut.G01080,
Migut.B00827, Migut.M01831, Migut.L00267, Migut.D02376, Migut.K01239, Migut.J01717, Migut.J01083, Migut.N02593, Migut.K00657, Migut.G00488, Migut.H02217, Migut.E00219, Migut.I00222, Migut.J00566, Migut.E00975, Migut.F00800, Migut.L01216, Migut.L01388, Migut.N03257, Migut.J00863, Migut.N02884, Migut.B01598, Migut.K00615, Migut.L00849, Migut.E00425,
Migut.B00216, Migut.D02211, Migut.N00225, Migut.C00832, Migut.B01905, Migut.F01700, Migut.M01586, Migut.H00581, Migut.N00737, Migut.A01209, Migut.D00036, Migut.B00477, Migut.D01934, Migut.F01290, Migut.H00361, Migut.E00277, Migut.A01215, Migut.N01783, Migut.M01667, Migut.M00708, Migut.O00222, Migut.L00319, Migut.A00330, Migut.N02176, Migut.O00233,
Migut.I01127, Migut.M00529, Migut.D01982, Migut.J00358, Migut.D02553, Migut.H00050, Migut.B01258, Migut.C00135, Migut.O00367, Migut.C01176, Migut.N00406, Migut.E00681, Migut.C00087, Migut.G00451, Migut.B00011, Migut.I00792, Migut.J00406, Migut.O00259, Migut.N02675, Migut.M01755, Migut.L00851, Migut.A01038, Migut.N02696, Migut.H00158, Migut.K00286,
Migut.N01034, Migut.A00541, Migut.N02848, Migut.N00680, Migut.D01728, Migut.J01246, Migut.B00170, Migut.D00431, Migut.I00343, Migut.D01872, Migut.E01361, Migut.N01105, Migut.K00159, Migut.K00893, Migut.L00778, Migut.F00279, Migut.C00516, Migut.A01056, Migut.B00841, Migut.M01648, Migut.F01913, Migut.J01783, Migut.N01537, Migut.N03061, Migut.N02109,
Migut.D01257, Migut.G00636, Migut.F01274, Migut.H00566, Migut.A00721, Migut.A00313, Migut.H00807, Migut.D01541, Migut.M01007, Migut.D00621, Migut.H01376, Migut.F00325, Migut.H01338, Migut.C00852, Migut.G00232, Migut.H01706, Migut.G00945, Migut.M01578, Migut.A01235, Migut.C00688, Migut.D00246, Migut.B00882, Migut.E00067, Migut.E00228, Migut.M01529,
Migut.H02057, Migut.M00441, Migut.K00731, Migut.J01839, Migut.M01481, Migut.B01706, Migut.H00914, Migut.H02443, Migut.F00216, Migut.B00886, Migut.B01702, Migut.F00568, Migut.K00462, Migut.L00409, Migut.O00899, Migut.B01186, Migut.B00265, Migut.N02294, Migut.J01107, Migut.O00915, Migut.J00139, Migut.A00265, Migut.A00684, Migut.F00999, Migut.H02100,
Migut.D02513, Migut.M01528, Migut.K01296, Migut.N02421, Migut.G01091, Migut.D00483, Migut.J01127, Migut.K00755, Migut.F01530, Migut.F00481, Migut.L01650, Migut.C00913, Migut.N02545, Migut.L01206, Migut.H00383, Migut.O00316, Migut.H01007, Migut.K01436, Migut.L00314, Migut.B01147, Migut.O00594, Migut.D00305, Migut.I01191, Migut.K00209, Migut.G00690,
Migut.M01016, Migut.M01032, Migut.L01327, Migut.J01708, Migut.H00420, Migut.H01771, Migut.F00904, Migut.M00817, Migut.K00695, Migut.E00329, Migut.N00085, Migut.K00816, Migut.M01366, Migut.L01201, Migut.G00766, Migut.J01414, Migut.C00435, Migut.N02513, Migut.O00220, Migut.F01453, Migut.E01662, Migut.L00269, Migut.O00217, Migut.C00184, Migut.B01003,
Migut.N00240, Migut.H01702, Migut.M02006, Migut.N01361, Migut.D02326, Migut.N00630, Migut.B01409, Migut.B01282, Migut.E00715, Migut.L01510, Migut.B00618, Migut.H01148, Migut.L01861, Migut.E01288, Migut.L01491, Migut.J01006, Migut.H01859, Migut.M01992, Migut.J01345, Migut.F01442, Migut.J00315, Migut.O00286, Migut.D00740, Migut.F02096, Migut.F00356,
Migut.E00591, Migut.D01085, Migut.K01464, Migut.N01008, Migut.A00989, Migut.H00449, Migut.N02775, Migut.C00237, Migut.C00394, Migut.M01352, Migut.M00709, Migut.B01137, Migut.N02499, Migut.M01563, Migut.A00547, Migut.N03201, Migut.N01502, Migut.H00903, Migut.B00567, Migut.I01192, Migut.H00465, Migut.H01537, Migut.L02037, Migut.H00788, Migut.J01875,
Migut.N01328, Migut.L00887, Migut.D02598, Migut.A00407, Migut.K00894, Migut.A01129, Migut.E00689, Migut.F01519, Migut.A01193, Migut.D00160, Migut.H02060, Migut.M00391, Migut.D01073, Migut.N01855, Migut.D00714, Migut.G00859, Migut.D02522, Migut.H01125, Migut.E01134

Regulon: Migut.M00094 targets
